Organism: Carnobacterium iners. Proteins placed by automatic annotation (unreviewed entries).

Member: D-alanine--D-alanine ligase (EC 6.3.2.4). Genes: ddl (SAMN04488700_0466, A0A1X7MSV4)
  2 D-alanine + ATP = D-alanyl-D-alanine + ADP + phosphate + H(+) [RHEA:11224]
Member: UDP-N-acetylmuramate dehydrogenase (EC 1.3.1.98). Genes: murB (SAMN04488700_1287, A0A1X7N2L0)
  UDP-N-acetyl-alpha-D-muramate + NADP(+) = UDP-N-acetyl-3-O-(1-carboxyvinyl)-alpha-D-glucosamine + NADPH + H(+) [RHEA:12248]
Member: glutamate racemase (EC 5.1.1.3). Genes: murI (SAMN04488700_2422, A0A1X7NRS9)
  L-glutamate = D-glutamate [RHEA:12813]
Member: UDP-N-acetylmuramoyl-L-alanine--D-glutamate ligase (EC 6.3.2.9). Genes: murD (SAMN04488700_2250, A0A1X7NNH4)
  UDP-N-acetyl-alpha-D-muramoyl-L-alanine + D-glutamate + ATP = UDP-N-acetyl-alpha-D-muramoyl-L-alanyl-D-glutamate + ADP + phosphate + H(+) [RHEA:16429]
Member: UDP-N-acetylglucosamine 1-carboxyvinyltransferase (EC 2.5.1.7). Genes: murA (SAMN04488700_0470, A0A1X7MT49), murA (SAMN04488700_1463, A0A1X7N630)
  phosphoenolpyruvate + UDP-N-acetyl-alpha-D-glucosamine = UDP-N-acetyl-3-O-(1-carboxyvinyl)-alpha-D-glucosamine + phosphate [RHEA:18681]
Member: phospho-N-acetylmuramoyl-pentapeptide-transferase (EC 2.7.8.13). Genes: mraY (SAMN04488700_2251, A0A1X7NNC0)
  UDP-N-acetyl-alpha-D-muramoyl-L-alanyl-gamma-D-glutamyl-L-lysyl-D-alanyl-D-alanine + di-trans,octa-cis-undecaprenyl phosphate = Mur2Ac(oyl-L-Ala-gamma-D-Glu-L-Lys-D-Ala-D-Ala)-di-trans,octa-cis-undecaprenyl diphosphate + UMP [RHEA:21920]
Member: undecaprenyldiphospho-muramoylpentapeptide beta-N-acetylglucosaminyltransferase (EC 2.4.1.227). Genes: murG (SAMN04488700_2249, A0A1X7NNA2)
  Mur2Ac(oyl-L-Ala-gamma-D-Glu-L-Lys-D-Ala-D-Ala)-di-trans,octa-cis-undecaprenyl diphosphate + UDP-N-acetyl-alpha-D-glucosamine = beta-D-GlcNAc-(1->4)-Mur2Ac(oyl-L-Ala-gamma-D-Glu-L-Lys-D-Ala-D-Ala)-di-trans,octa-cis-undecaprenyl diphosphate + UDP + H(+) [RHEA:23192]
Member: UDP-N-acetylmuramate--L-alanine ligase (EC 6.3.2.8). Genes: murC (SAMN04488700_2321, A0A1X7NQZ7)
  UDP-N-acetyl-alpha-D-muramate + L-alanine + ATP = UDP-N-acetyl-alpha-D-muramoyl-L-alanine + ADP + phosphate + H(+) [RHEA:23372]
Member: UDP-N-acetylmuramoyl-L-alanyl-D-glutamate--2,6-diaminopimelate ligase (EC 6.3.2.13). Genes: murE (SAMN04488700_2252, A0A1X7NPJ8)
  UDP-N-acetyl-alpha-D-muramoyl-L-alanyl-D-glutamate + meso-2,6-diaminopimelate + ATP = UDP-N-acetyl-alpha-D-muramoyl-L-alanyl-gamma-D-glutamyl-meso-2,6-diaminopimelate + ADP + phosphate + H(+) [RHEA:23676]
Member: UDP-N-acetylmuramoyl-tripeptide--D-alanyl-D-alanine ligase (EC 6.3.2.10). Genes: murF (SAMN04488700_0465, A0A1X7MQL0)
  D-alanyl-D-alanine + UDP-N-acetyl-alpha-D-muramoyl-L-alanyl-gamma-D-glutamyl-meso-2,6-diaminopimelate + ATP = UDP-N-acetyl-alpha-D-muramoyl-L-alanyl-gamma-D-glutamyl-meso-2,6-diaminopimeloyl-D-alanyl-D-alanine + ADP + phosphate + H(+) [RHEA:28374]
  UDP-N-acetyl-alpha-D-muramoyl-L-alanyl-gamma-D-glutamyl-L-lysine + D-alanyl-D-alanine + ATP = UDP-N-acetyl-alpha-D-muramoyl-L-alanyl-gamma-D-glutamyl-L-lysyl-D-alanyl-D-alanine + ADP + phosphate + H(+) [RHEA:16085]
Member: lipid II isoglutaminyl synthase (glutamine-hydrolyzing) (EC 6.3.5.13). Genes: murT (SAMN04488700_1446, A0A1X7N707)
  beta-D-GlcNAc-(1->4)-Mur2Ac(oyl-L-Ala-gamma-D-Glu-L-Lys-D-Ala-D-Ala)-di-trans,octa-cis-undecaprenyl diphosphate + L-glutamine + ATP + H2O = beta-D-GlcNAc-(1->4)-Mur2Ac(oyl-L-Ala-D-isoglutaminyl-L-Lys-D-Ala-D-Ala)-di-trans,octa-cis-undecaprenyl diphosphate + L-glutamate + ADP + phosphate + H(+) [RHEA:57928]
  beta-D-GlcNAc-(1->4)-Mur2Ac(oyl-L-Ala-gamma-D-Glu-L-Lys-D-Ala-D-Ala)-di-trans,octa-cis-undecaprenyl diphosphate + ATP = beta-D-GlcNAc-(1->4)-Mur2Ac(oyl-L-Ala-gamma-D-O-P-Glu-L-Lys-D-Ala-D-Ala)-di-trans,octa-cis-undecaprenyl diphosphate + ADP [RHEA:59488]
  beta-D-GlcNAc-(1->4)-Mur2Ac(oyl-L-Ala-gamma-D-O-P-Glu-L-Lys-D-Ala-D-Ala)-di-trans,octa-cis-undecaprenyl diphosphate + NH4(+) = beta-D-GlcNAc-(1->4)-Mur2Ac(oyl-L-Ala-D-isoglutaminyl-L-Lys-D-Ala-D-Ala)-di-trans,octa-cis-undecaprenyl diphosphate + phosphate + H(+) [RHEA:57932]
Other members. Genes: SAMN04488700_0699 (A0A1X7MS43), SAMN04488700_0692 (A0A1X7MT36), SAMN04488700_0853 (A0A1X7MTH5)

Pathway: peptidoglycan biosynthesis (cell wall biogenesis) in Carnobacterium iners.
